AMP biosynthesis via de novo pathway in Actinomyces johnsonii F0542

Class: Purine metabolism. Proteins placed by automatic annotation (unreviewed entries).

Sub-pathway: AMP from IMP
Step 1 of 2: adenylosuccinate synthase (EC 6.3.4.4). Genes: purA (HMPREF1979_02651, U1QKL9)
  IMP + L-aspartate + GTP = N(6)-(1,2-dicarboxyethyl)-AMP + GDP + phosphate + 2 H(+) [RHEA:15753]
